MapMan bin: RNA biosynthesis > transcriptional regulation > transcription factor (OFP)
Species: Olea europaea
Database: MapMan bin assignment (PLAZA 5.0)
Identifier: 15.5.35
Parent bin: RNA biosynthesis > transcriptional regulation

Genes assigned to this bin (33):
Oeu000452.1, Oeu028655.1, Oeu037890.1, Oeu064871.1, Oeu042429.1, Oeu002971.1, Oeu055897.1, Oeu036210.1, Oeu004528.1, Oeu017709.1, Oeu017710.1, Oeu009310.1, Oeu034986.1, Oeu002235.1, Oeu034960.1, Oeu014651.1, Oeu058243.1, Oeu033284.1, Oeu040928.1, Oeu009306.1, Oeu020076.1, Oeu055854.1, Oeu039871.1, Oeu031968.1, Oeu017713.1,
Oeu011266.1, Oeu036191.1, Oeu020326.1, Oeu003244.1, Oeu003157.1, Oeu028656.1, Oeu057994.1, Oeu003159.1
